Phosphatidylglycerol biosynthesis in Yoonia maritima

Class: Phospholipid metabolism. Proteins placed by automatic annotation (unreviewed entries).

Sub-pathway: phosphatidylglycerol from CDP-diacylglycerol
Step 2 of 2: phosphatidylglycerophosphatase (EC 3.1.3.27). Genes: CLV80_101438 (A0A2T0W562)
  a 1,2-diacyl-sn-glycero-3-phospho-(1'-sn-glycero-3'-phosphate) + H2O = a 1,2-diacyl-sn-glycero-3-phospho-(1'-sn-glycerol) + phosphate [RHEA:33751]
